One subsystem of EMBL GEMs Stenotrophomonas acidaminiphila ZAC14D2 NAIMI4 2, a genome-scale metabolic model of Stenotrophomonas acidaminiphila ZAC14D2 NAIMI4 2: 3 reactions and 3 genes.
The model file names no subsystems; reactions are grouped by the subsystem or pathway that their identifiers have in BiGG, VMH, KEGG or MetaCyc, so a group may be only a fragment of its pathway.

1. DCMP deaminase, EC 3.5.4.12
   DCMP + H+ + H2O ⇌ DUMP + Ammonium  (cytosol)
   Genes: WP_054667519.1

2. DCTP deaminase, EC 3.5.4.13
   CTP + H+ + H2O → Ammonium + UTP  (cytosol)
   Genes: dcd [WP_054666666_1]

3. Nucleoside-triphosphatase (UTP), EC 3.6.1.5
   H2O + UTP → H+ + Phosphate + UDP  (cytosol)
   Genes: WP_054666643.1

Genes: WP_054667519.1, dcd, WP_054666643.1

Subsystem: Pyrimidine metabolism